A KEGG organism pathway
Organism: Oceanotoga sp. DSM 15011 (Prokaryotes > Bacteria > Thermotogota > Oceanotoga)
Projected from a reference pathway through KEGG orthologs, so not all of it need apply to this organism.
Only part of this genome's gene assignments is listed here.

[Reactions]
  di-trans,poly-cis-Undecaprenyl diphosphate => di-trans,poly-cis-Undecaprenyl phosphate. di-trans,poly-cis-Undecaprenyl diphosphate + H2O <=> di-trans,poly-cis-Undecaprenyl phosphate + Orthophosphate (R05627, EC 3.6.1.27). Catalysed by undecaprenyl-diphosphatase: OF820_01980.

This pathway is Teichoic acid biosynthesis - Oceanotoga sp. DSM 15011.
KEGG pathway ocs00552
Class: Metabolism > Glycan biosynthesis and metabolism
